A KEGG organism pathway
Organism: Serinus canaria (common canary) (Eukaryotes > Animals > Birds > Passeriformes)
Genes are placed on KEGG's reference pathway by orthology. The organism may not use every step.

Reaction sequence 1:
Step 1: 3-Phospho-D-glycerate <=> 3-Phosphonooxypyruvate. 3-Phospho-D-glycerate + NAD+ <=> 3-Phosphonooxypyruvate + NADH + H+ (R01513, EC 1.1.1.95). Catalysed by D-3-phosphoglycerate dehydrogenase / 2-oxoglutarate reductase: PHGDH (103824444).
Step 2: 3-Phosphonooxypyruvate <=> O-Phospho-L-serine. O-Phospho-L-serine + 2-Oxoglutarate <=> 3-Phosphonooxypyruvate + L-Glutamate (R04173, EC 2.6.1.52). Catalysed by phosphoserine aminotransferase: PSAT1 (103823253).
Step 3: O-Phospho-L-serine => L-Serine. O-Phospho-L-serine + H2O <=> L-Serine + Orthophosphate (R00582, EC 3.1.3.3). Catalysed by phosphoserine phosphatase: PSPH (103820089).

Reaction sequence 2:
Step 1: Choline => Betaine aldehyde. Choline + Acceptor <=> Betaine aldehyde + Reduced acceptor (R01025, EC 1.1.99.1). Catalysed by choline dehydrogenase: CHDH (103816993).
Step 2: Betaine aldehyde => Betaine. Betaine aldehyde + NAD+ + H2O <=> Betaine + NADH + 2 H+ (R02565, EC 1.2.1.8). Catalysed by aldehyde dehydrogenase family 7 member A1: ALDH7A1 (103821480). Alternatively: Betaine aldehyde + NADP+ + H2O <=> Betaine + NADPH + 2 H+ (R02566, EC 1.2.1.8). Catalysed by aldehyde dehydrogenase family 7 member A1: ALDH7A1.

Reaction sequence 3:
Step 1: Glycine + Lipoylprotein <=> [Protein]-S8-aminomethyldihydrolipoyllysine + CO2 (R03425, EC 1.4.4.2). Catalysed by glycine cleavage system P protein (glycine dehydrogenase): GLDC (103823837).
Step 2: [Protein]-S8-aminomethyldihydrolipoyllysine + Tetrahydrofolate <=> Dihydrolipoylprotein + 5,10-Methylenetetrahydrofolate + Ammonia (R04125, EC 2.1.2.10). Catalysed by glycine cleavage system T protein (aminomethyltransferase): AMT (103817124).
Step 3: Dihydrolipoylprotein => Lipoylprotein. Dihydrolipoylprotein + NAD+ <=> Lipoylprotein + NADH + H+ (R03815, EC 1.8.1.4). Catalysed by dihydrolipoyl dehydrogenase: DLD (103813719).
Step 4: From the substrate of step 2: Glycine + Tetrahydrofolate => Ammonia + 5,10-Methylenetetrahydrofolate. Glycine + Tetrahydrofolate + NAD+ <=> 5,10-Methylenetetrahydrofolate + Ammonia + CO2 + NADH + H+ (R01221, EC 1.4.1.27). Catalysed by glycine cleavage system P protein (glycine dehydrogenase): GLDC; dihydrolipoyl dehydrogenase: DLD; glycine cleavage system T protein (aminomethyltransferase): AMT; glycine cleavage system H protein: GCSH (103816864).

Reaction sequence 4:
Step 1: Betaine => N,N-Dimethylglycine. Betaine + L-Homocysteine <=> N,N-Dimethylglycine + L-Methionine (R02821, EC 2.1.1.5). Catalysed by betaine-homocysteine S-methyltransferase: 103819545.
Step 2: N,N-Dimethylglycine => Sarcosine. N,N-Dimethylglycine + Tetrahydrofolate + Electron-transferring flavoprotein <=> Sarcosine + 5,10-Methylenetetrahydrofolate + Reduced electron-transferring flavoprotein (R01565, EC 1.5.8.4). Catalysed by dimethylglycine dehydrogenase: DMGDH (103819544).
Step 3: Sarcosine => Glycine. Sarcosine + Tetrahydrofolate + Electron-transferring flavoprotein <=> Glycine + 5,10-Methylenetetrahydrofolate + Reduced electron-transferring flavoprotein (R00611, EC 1.5.8.3). Catalysed by sarcosine dehydrogenase: SARDH (103819130).

Reaction sequence 5:
Step 1: L-Serine + L-Homocysteine => L-Cystathionine. L-Serine + L-Homocysteine <=> L-Cystathionine + H2O (R01290, EC 4.2.1.22). Catalysed by cystathionine beta-synthase: 103815752, 115483834.
Step 2: L-Cystathionine <=> L-Cysteine. L-Cystathionine + H2O <=> L-Cysteine + Ammonia + 2-Oxobutanoate (R01001, EC 4.4.1.1). Catalysed by cystathionine gamma-lyase: CTH (103815236).

Reaction sequence 6:
Step 1: L-Arginine => Guanidinoacetate. L-Arginine + Glycine <=> L-Ornithine + Guanidinoacetate (R00565, EC 2.1.4.1). Catalysed by glycine amidinotransferase: GATM (103816037).
Step 2: Guanidinoacetate => Creatine. S-Adenosyl-L-methionine + Guanidinoacetate <=> S-Adenosyl-L-homocysteine + Creatine (R01883, EC 2.1.1.2). Catalysed by guanidinoacetate N-methyltransferase: 103822054, GAMT (115484542).
Step 3: Creatine => Phosphocreatine. ATP + Creatine <=> ADP + Phosphocreatine (R01881, EC 2.7.3.2). Catalysed by creatine kinase: CKMT1A (103816289), CKMT2 (103823069), 103824904, CKB (103826406).
Step 4: Phosphocreatine => Creatinine. Phosphocreatine <=> Creatinine + Orthophosphate (R07420). Non-enzymatic.

Reaction sequence 7 (genes listed for only part of it):
Step 1: Betaine => N,N-Dimethylglycine. Reaction R13016. No gene is listed for this step.
Step 2: N,N-Dimethylglycine => Sarcosine. Reaction R01565 (DMGDH), as in step 2 of reaction sequence 4.
Step 3: Sarcosine => Glycine. Sarcosine + H2O + Oxygen <=> Glycine + Formaldehyde + Hydrogen peroxide (R00610, EC 1.5.3.1). Catalysed by sarcosine oxidase / L-pipecolate oxidase: PIPOX (103820302).
Step 4: Glycine <=> L-Serine. 5,10-Methylenetetrahydrofolate + Glycine + H2O <=> Tetrahydrofolate + L-Serine (R00945, EC 2.1.2.1). Catalysed by glycine hydroxymethyltransferase: SHMT1 (103817593).
Step 5: L-Serine => Pyruvate. L-Serine <=> Pyruvate + Ammonia (R00220, EC 4.3.1.17, 4.3.1.19). Catalysed by threonine dehydratase: 103814207; L-serine/L-threonine ammonia-lyase: SDSL (103818055).

Further reactions:
- L-Threonine <=> Glycine. L-Threonine <=> Glycine + Acetaldehyde (R00751, EC 4.1.2.48). Catalysed by threonine aldolase: 103819925.
- Glycine => Glyoxylate. Glycine + H2O + Oxygen <=> Glyoxylate + Ammonia + Hydrogen peroxide (R00366, EC 1.4.3.3). Catalysed by D-amino-acid oxidase: DAO (103818128).
- Glycine <=> Sarcosine. S-Adenosyl-L-methionine + Glycine <=> S-Adenosyl-L-homocysteine + Sarcosine (R00367, EC 2.1.1.20). Catalysed by glycine N-methyltransferase: GNMT (103821310).
- Glycine <=> L-2-Amino-3-oxobutanoic acid. Acetyl-CoA + Glycine <=> CoA + L-2-Amino-3-oxobutanoic acid (R00371, EC 2.3.1.29). Catalysed by glycine C-acetyltransferase: GCAT (103813246).
- Aminoacetone => Methylglyoxal. Aminoacetone + H2O + Oxygen <=> Methylglyoxal + Ammonia + Hydrogen peroxide (R02529, EC 1.4.3.21, 1.4.3.4). Catalysed by monoamine oxidase: 103815768, 103815769; primary-amine oxidase: AOC3 (103821576).
- Glycine <=> Glyoxylate. Glycine + 2-Oxoglutarate <=> Glyoxylate + L-Glutamate (R00372, EC 2.6.1.44). Catalysed by alanine-glyoxylate transaminase / (R)-3-amino-2-methylpropionate-pyruvate transaminase: AGXT2 (103822879); alanine-glyoxylate transaminase / serine-glyoxylate transaminase / serine-pyruvate transaminase: AGXT (103815681).
- Glycine => 5-Aminolevulinate. Succinyl-CoA + Glycine <=> 5-Aminolevulinate + CoA + CO2 (R00830, EC 2.3.1.37). Catalysed by 5-aminolevulinate synthase: ALAS1 (103824295).
- Glycine <=> L-Allothreonine. L-Allothreonine <=> Glycine + Acetaldehyde (R06171, EC 4.1.2.48). Catalysed by threonine aldolase: 103819925.
- L-Threonine => 2-Oxobutanoate. L-Threonine <=> 2-Oxobutanoate + Ammonia (R00996, EC 4.3.1.19). Catalysed by threonine dehydratase: 103814207; L-serine/L-threonine ammonia-lyase: SDSL.
- L-Threonine => L-2-Amino-3-oxobutanoic acid. L-Threonine + NAD+ <=> L-2-Amino-3-oxobutanoic acid + NADH + H+ (R01465, EC 1.1.1.103). Catalysed by threonine 3-dehydrogenase: 103821319.
- L-Serine <=> Hydroxypyruvate. L-Serine + Pyruvate <=> Hydroxypyruvate + L-Alanine (R00585, EC 2.6.1.51). Catalysed by alanine-glyoxylate transaminase / serine-glyoxylate transaminase / serine-pyruvate transaminase: AGXT.
- L-Serine <=> Glycine. L-Serine + Glyoxylate <=> Hydroxypyruvate + Glycine (R00588, EC 2.6.1.45). Catalysed by alanine-glyoxylate transaminase / serine-glyoxylate transaminase / serine-pyruvate transaminase: AGXT.
- L-Serine <=> D-Serine (R00589, EC 5.1.1.18). Catalysed by serine racemase: SRR (103820216).
- D-Serine <=> Pyruvate. D-Serine <=> Pyruvate + Ammonia (R00221, EC 4.3.1.18). Catalysed by D-serine ammonia-lyase: 103813036.
- L-Serine => L-Cysteine. L-Serine + Hydrogen sulfide <=> L-Cysteine + H2O (R00891, EC 4.2.1.22). Catalysed by cystathionine beta-synthase: 103815752, 115483834.
- D-Glycerate => 2-Phospho-D-glycerate. D-Glycerate + ATP <=> 2-Phospho-D-glycerate + ADP (R08572, EC 2.7.1.165). Catalysed by glycerate 2-kinase: GLYCTK (103824276).
- 2-Phospho-D-glycerate <=> 3-Phospho-D-glycerate (R01518, EC 5.4.2.11). Catalysed by 2,3-bisphosphoglycerate-dependent phosphoglycerate mutase: PGAM1 (103813881); bisphosphoglycerate/phosphoglycerate mutase: BPGM (103820477).

Compounds on the reference map, across all species:
CO2; Ammonia; Pyruvate; Glycine; Glyoxylate; L-Aspartate; L-Serine; L-Tryptophan; L-Cysteine; Tetrahydrofolate; 2-Oxobutanoate; Choline; 5,10-Methylenetetrahydrofolate; Hydroxypyruvate; L-Threonine; 3-Phospho-D-glycerate; Sarcosine; D-Glycerate; L-Homoserine; Creatine; 5-Aminolevulinate; L-Aspartate 4-semialdehyde; Methylglyoxal; Betaine aldehyde; Guanidinoacetate; 2-Phospho-D-glycerate; Betaine; D-Serine; 1,3-Diaminopropane; O-Phospho-L-serine; N,N-Dimethylglycine; O-Phospho-L-homoserine; [Protein]-S8-aminomethyldihydrolipoyllysine; Aminoacetone; Lipoylprotein; L-Cystathionine; Phosphatidylserine; Dihydrolipoylprotein; 4-Phospho-L-aspartate; (R)-1-Aminopropan-2-ol; 3-Phosphonooxypyruvate; L-2,4-Diaminobutanoate; L-2-Amino-3-oxobutanoic acid; L-Allothreonine; Ectoine; N(gamma)-Acetyldiaminobutyrate; 5-Hydroxyectoine; N(alpha)-Acetyl-L-2,4-diaminobutyrate

This pathway is Glycine, serine and threonine metabolism - Serinus canaria (common canary).
KEGG pathway scan00260
Class: Metabolism > Amino acid metabolism

Serine is derived from 3-phospho-D-glycerate, an intermediate of glycolysis, and glycine is derived from serine. Threonine is an essential amino acid, which animals cannot synthesize. In bacteria and plants, threonine is derived from aspartate.

Modules complete in this genome:
- Serine biosynthesis, glycerate-3P => serine (M00020)
- Cysteine biosynthesis, homocysteine + serine => cysteine (M00338)
- Creatine pathway (M00047)
- Betaine biosynthesis, choline => betaine (M00555)
- Glycine cleavage system (M00621)
- Betaine metabolism, animals, betaine => glycine (M00974)

Related pathways:
- Glycolysis / Gluconeogenesis; Citrate cycle (TCA cycle); Purine metabolism; Alanine, aspartate and glutamate metabolism; Cysteine and methionine metabolism; Valine, leucine and isoleucine biosynthesis; Arginine and proline metabolism; D-Amino acid metabolism; Glycerophospholipid metabolism; Sphingolipid metabolism; Pyruvate metabolism; Glyoxylate and dicarboxylate metabolism; Propanoate metabolism; Porphyrin metabolism; Sulfur metabolism
